Organism: Dichanthelium oligosanthes
Source: PlantRegMap (part 2 of 2)
Method: promoter motif matches that lie in conserved elements or pass the FunTFBS conservation filter

Targets with a motif in a conserved element, continued:
Do009508.1, Do026014.1, Do008383.1, Do017098.1, Do027818.1, Do018158.1, Do004747.1, Do008493.1, Do012749.1, Do021130.1, Do024775.1, Do020171.1, Do017878.1, Do014455.1, Do007224.1, Do002983.1, Do005095.1, Do002145.1, Do023741.1, Do003358.1, Do027300.1, Do006249.1, Do014239.1, Do012243.1, Do015590.1,
Do015598.1, Do023080.1, Do008946.1, Do008717.1, Do004907.1, Do008842.1, Do008779.1, Do011202.1, Do021266.1, Do001975.1, Do000251.1, Do000737.1, Do009763.1, Do023528.1, Do027260.1, Do017313.1, Do011043.1, Do015311.1, Do005768.1, Do002342.1, Do014628.1, Do008869.1, Do024187.1, Do023095.1, Do004671.1,
Do025230.1, Do025611.1, Do022737.1, Do008801.1, Do022319.1, Do019368.1, Do010268.1, Do012621.1, Do004224.1, Do016855.1, Do000936.1, Do010222.1, Do012620.1, Do012493.1, Do007602.1, Do021671.1, Do015187.1, Do015321.1, Do020248.1, Do026453.1, Do008111.1, Do020467.1, Do003815.1, Do012748.1, Do002850.1,
Do002851.1, Do008453.1, Do008171.1, Do015557.1, Do024659.1, Do017062.1, Do022942.1, Do016969.1, Do002371.1, Do007118.1, Do017105.1, Do023390.1, Do020029.1, Do026579.1, Do008386.1, Do000389.1, Do012282.1, Do005510.1, Do021787.1, Do026244.1, Do019478.1, Do014069.1, Do013386.1, Do024725.1, Do003615.1,
Do012815.1, Do016639.1, Do020601.1, Do012220.1, Do000719.1, Do000803.1, Do023700.1, Do016342.1, Do007808.1, Do019067.1, Do025821.1, Do028795.1, Do004819.1, Do002533.1, Do018392.1, Do005324.1, Do016023.1, Do027565.1, Do005173.1, Do024185.1, Do001467.1, Do006241.1, Do001550.1, Do017868.1, Do023334.1,
Do023652.1, Do014581.1, Do011990.1, Do023338.1, Do002332.1, Do005819.1, Do006626.1, Do003867.1, Do014212.1, Do012250.1, Do011906.1, Do022587.1, Do005272.1, Do009100.1, Do014846.1, Do001871.1, Do007667.1, Do019684.1, Do024313.1, Do007036.1, Do016036.1, Do003807.1, Do014484.1, Do005275.1, Do009464.1,
Do003116.1, Do020011.1, Do010457.1, Do026222.1, Do020237.1, Do009903.1, Do013762.1, Do028548.1, Do007995.1, Do015917.1, Do014774.1, Do005390.1, Do003203.1, Do000736.1, Do010118.1, Do019924.1, Do009792.1, Do011836.1, Do001239.1, Do000127.1, Do013525.1, Do000280.1, Do016516.1, Do017866.1, Do005859.1,
Do018126.1, Do006513.1, Do011148.1, Do025768.1, Do010078.1, Do020496.1, Do003292.1, Do018196.1, Do008057.1, Do017648.1, Do015344.1, Do016078.1, Do012562.1, Do029304.1, Do007010.1, Do004399.1, Do004956.1, Do015821.1, Do006089.1, Do021449.1, Do005705.1, Do006464.1, Do008262.1, Do016084.1, Do003250.1,
Do016039.1, Do015571.1, Do019220.1, Do017201.1, Do015197.1, Do016198.1, Do028209.1, Do010927.1, Do024487.1, Do022063.1, Do011546.1, Do015299.1, Do014718.1, Do002639.1, Do005050.1, Do020973.1, Do028356.1, Do021847.1, Do008080.1, Do009076.1, Do004743.1, Do006880.1, Do000043.1, Do019836.1, Do005791.1,
Do007978.1, Do008259.1, Do028479.1, Do007827.1, Do012484.1, Do017651.1, Do004429.1, Do017808.1, Do006179.1, Do010792.1, Do001736.1, Do021014.1, Do011342.1, Do020994.1, Do024855.1, Do008228.1, Do008315.1, Do024489.1, Do000403.1, Do006520.1, Do010073.1, Do009534.1, Do027074.1, Do006269.1, Do006419.1,
Do012151.1, Do020387.1, Do009201.1, Do013561.1, Do019378.1, Do017286.1, Do012047.1, Do006237.1, Do018377.1, Do019406.1, Do012544.1, Do014630.1, Do008303.1, Do016645.1, Do004223.1, Do015711.1, Do001350.1, Do007643.1, Do005803.1, Do022786.1, Do018599.1, Do002694.1, Do019596.1, Do029061.1, Do006312.1,
Do018497.1, Do010230.1, Do004573.1, Do006411.1, Do020959.1, Do025934.1, Do010046.1, Do007800.1, Do006202.1, Do007927.1, Do027519.1, Do003727.1, Do017129.1, Do005369.1, Do013761.1, Do008505.1, Do007207.1, Do013723.1, Do002984.1, Do005343.1, Do013992.1, Do009565.1, Do011891.1, Do017834.1, Do024380.1,
Do014676.1, Do019567.1, Do021687.1, Do016363.1, Do007811.1, Do024697.1, Do002636.1, Do017472.1, Do009748.1, Do000938.1, Do028489.1, Do016696.1, Do023589.1, Do014282.1, Do001391.1, Do013447.1, Do021448.1, Do001337.1, Do020511.1, Do016544.1, Do008482.1, Do016990.1, Do002756.1, Do023588.1, Do008744.1,
Do014802.1, Do001734.1, Do018008.1, Do027826.1, Do024907.1, Do010475.1, Do022471.1, Do014432.1, Do002131.1, Do001857.1, Do020743.1, Do020305.1, Do007870.1, Do020189.1, Do011332.1, Do027892.1, Do002568.1, Do026947.1, Do013480.1, Do027361.1, Do003429.1, Do026608.1, Do025426.1, Do001664.1, Do012123.1,
Do020617.1, Do029056.1, Do006993.1, Do012219.1, Do020888.1, Do019395.1, Do017241.1, Do024668.1, Do003137.1, Do021122.1, Do022622.1, Do013052.1, Do015837.1, Do020750.1, Do022777.1, Do003383.1, Do021323.1, Do013415.1, Do026564.1, Do016447.1, Do003545.1, Do005008.1, Do024732.1, Do015145.1, Do023064.1,
Do006119.1, Do015719.1, Do015287.1, Do001281.1, Do015194.1, Do007613.1, Do019190.1, Do007563.1, Do021803.1, Do000008.1, Do010454.1, Do012143.1, Do011038.1, Do010165.1, Do016430.1, Do019609.1, Do020851.1, Do009163.1, Do021176.1, Do005912.1, Do001950.1, Do002238.1, Do010104.1, Do016732.1, Do006832.1,
Do011248.1, Do014057.1, Do025690.1, Do026653.1, Do005956.1, Do007710.1, Do002171.1, Do013144.1, Do016079.1, Do018022.1, Do023922.1, Do002623.1, Do003534.1, Do019294.1, Do003103.1, Do014870.1, Do019056.1, Do007666.1, Do000007.1, Do027973.1, Do010563.1, Do004989.1, Do022058.1, Do014712.1, Do013395.1,
Do011541.1, Do006163.1, Do010998.1, Do025495.1, Do026157.1, Do004662.1, Do023167.1, Do021799.1, Do001427.1, Do022037.1, Do012203.1, Do021297.1, Do001960.1, Do016689.1, Do006531.1, Do015854.1, Do012261.1, Do015996.1, Do023010.1, Do021903.1, Do007789.1, Do014067.1, Do010613.1, Do010999.1, Do020644.1,
Do006756.1, Do018433.1, Do012783.1, Do018167.1, Do004648.1, Do008046.1, Do002793.1, Do000167.1, Do023448.1, Do009255.1, Do022707.1, Do003193.1, Do025613.1, Do019529.1, Do022207.1, Do002408.1, Do010897.1, Do005951.1, Do009096.1, Do012842.1, Do007508.1, Do013000.1, Do014661.1, Do019263.1, Do000286.1,
Do019670.1, Do022237.1, Do023548.1, Do016066.1, Do025947.1, Do022959.1, Do001413.1, Do007147.1, Do007720.1, Do018971.1, Do018671.1, Do026637.1, Do021000.1, Do002419.1, Do004822.1, Do019618.1, Do011781.1, Do026506.1, Do001991.1, Do002289.1, Do019239.1, Do007274.1, Do012990.1, Do020679.1, Do014287.1,
Do020837.1, Do004349.1, Do015546.1, Do023613.1, Do016249.1, Do026639.1, Do029594.1, Do012372.1, Do012072.1, Do026214.1, Do024618.1, Do027685.1, Do010580.1, Do006631.1, Do013334.1, Do019024.1, Do023943.1, Do008944.1, Do009639.1, Do003238.1, Do011346.1, Do005261.1, Do014297.1, Do012170.1, Do008713.1,
Do002276.1, Do018629.1, Do009369.1, Do005733.1, Do007562.1, Do003918.1, Do001485.1, Do003962.1, Do002422.1, Do025665.1, Do018351.1, Do016900.1, Do003855.1, Do008390.1, Do000815.1, Do018851.1, Do024027.1, Do006256.1, Do023634.1, Do021858.1, Do025217.1, Do018687.1, Do015021.1, Do016765.1, Do009458.1,
Do019402.1, Do025835.1, Do019009.1, Do016353.1, Do006150.1, Do021236.1, Do016476.1, Do024768.1, Do018892.1, Do006298.1, Do013228.1, Do004994.1, Do019504.1, Do007433.1, Do004497.1, Do004121.1, Do018715.1, Do014083.1, Do003986.1, Do019686.1, Do013213.1, Do010426.1, Do000644.1, Do000567.1, Do023395.1,
Do021476.1, Do013059.1, Do025336.1, Do001159.1, Do008240.1, Do005777.1, Do014978.1, Do019540.1, Do005680.1, Do006499.1, Do004792.1, Do005902.1, Do002753.1, Do010659.1, Do005062.1, Do026686.1, Do009412.1, Do016311.1, Do007975.1, Do010004.1, Do000592.1, Do019073.1, Do022450.1, Do025355.1, Do026526.1,
Do012327.1, Do003978.1, Do026065.1, Do011609.1, Do012960.1, Do028068.1, Do002263.1, Do014754.1, Do018098.1, Do016944.1, Do021198.1, Do000344.1, Do026177.1, Do023396.1, Do008385.1, Do025714.1, Do006875.1, Do017512.1, Do012348.1, Do007252.1, Do020373.1, Do012460.1, Do010929.1, Do000578.1, Do028973.1,
Do027436.1, Do015153.1, Do021908.1, Do026088.1, Do024822.1, Do018259.1, Do017402.1, Do006231.1, Do022038.1, Do010142.1, Do000752.1, Do021110.1, Do002207.1, Do009667.1, Do006009.1, Do001672.1, Do006294.1, Do001607.1, Do002802.1, Do014441.1, Do027407.1, Do020870.1, Do016617.1, Do029480.1, Do026032.1,
Do001504.1, Do000196.1, Do025919.1, Do023703.1, Do023679.1, Do010777.1, Do013991.1, Do019026.1, Do009013.1, Do006867.1, Do025166.1, Do005333.1, Do012640.1, Do020804.1, Do007669.1, Do003299.1, Do019766.1, Do017227.1, Do021549.1, Do007993.1, Do017758.1, Do021037.1, Do003320.1, Do001754.1, Do022915.1,
Do024752.1, Do000566.1, Do029299.1, Do000487.1, Do005296.1, Do021245.1, Do010375.1, Do010286.1, Do003663.1, Do004424.1, Do011733.1, Do014494.1, Do014724.1, Do009896.1, Do018697.1, Do006108.1, Do007969.1, Do003897.1, Do002699.1, Do000373.1, Do015044.1, Do004466.1, Do025388.1, Do021417.1, Do009500.1,
Do013284.1, Do017293.1, Do010103.1, Do003092.1, Do011764.1, Do008375.1, Do010310.1, Do012779.1, Do003288.1, Do017711.1, Do011252.1, Do017892.1, Do015427.1, Do005677.1, Do013976.1, Do015134.1, Do003033.1, Do023896.1, Do005160.1, Do006437.1, Do019011.1, Do013648.1, Do014942.1, Do008384.1, Do007002.1,
Do006669.1, Do009628.1, Do017565.1, Do021692.1, Do018662.1, Do002883.1, Do007756.1, Do018277.1, Do006470.1, Do009244.1, Do012942.1, Do012158.1, Do024236.1, Do011904.1, Do028430.1, Do005888.1, Do028100.1, Do001964.1, Do010683.1, Do026299.1, Do017491.1, Do024113.1, Do012094.1, Do004659.1, Do017316.1,
Do009466.1, Do004010.1, Do017883.1, Do008549.1, Do015936.1, Do006484.1, Do022506.1, Do023776.1, Do020664.1, Do010068.1, Do016310.1, Do003496.1, Do012325.1, Do011339.1, Do015137.1, Do025708.1, Do008824.1, Do020148.1, Do003886.1, Do013390.1, Do007749.1, Do005827.1, Do022606.1, Do010500.1, Do019342.1,
Do020892.1, Do027372.1, Do006518.1, Do003233.1, Do020380.1, Do000844.1, Do014034.1, Do003947.1, Do022626.1, Do006209.1, Do015233.1, Do001840.1, Do028013.1, Do028066.1, Do008874.1, Do000178.1, Do000121.1, Do012554.1, Do001157.1, Do014251.1, Do000139.1, Do006795.1, Do015990.1, Do025812.1, Do012457.1,
Do002818.1, Do012867.1, Do021560.1, Do007289.1, Do010233.1, Do018015.1, Do015367.1, Do011646.1, Do020194.1, Do007549.1, Do018034.1, Do005347.1, Do028913.1, Do007622.1, Do001006.1, Do003285.1, Do003256.1, Do015277.1, Do001023.1, Do005556.1, Do024011.1, Do019863.1, Do024208.1, Do016196.1, Do007852.1,
Do023180.1, Do003355.1, Do018815.1, Do027114.1, Do001822.1, Do029383.1, Do022648.1, Do021648.1, Do011713.1, Do001743.1, Do009069.1, Do013865.1, Do027452.1, Do012077.1, Do010909.1, Do018100.1, Do024910.1, Do008558.1, Do005278.1, Do012237.1, Do008600.1, Do018164.1, Do016841.1, Do013428.1, Do016285.1,
Do018555.1, Do013338.1, Do007194.1, Do025674.1, Do002526.1, Do001582.1, Do008553.1, Do010444.1, Do005697.1, Do010065.1, Do010394.1, Do017516.1, Do023958.1, Do019019.1, Do023962.1, Do020988.1, Do006799.1, Do012933.1, Do002719.1, Do024542.1, Do019614.1, Do009336.1, Do008645.1, Do014489.1, Do005654.1,
Do004387.1, Do024657.1, Do012547.1, Do009877.1, Do028119.1, Do026166.1, Do027722.1, Do023723.1, Do000603.1, Do017926.1, Do016131.1, Do010136.1, Do017260.1, Do014358.1, Do026918.1, Do000334.1, Do022713.1, Do015456.1, Do008994.1, Do013421.1, Do000895.1, Do001344.1, Do005645.1, Do021988.1, Do011838.1,
Do003073.1, Do005090.1, Do011410.1, Do008924.1, Do004091.1, Do008377.1, Do025685.1, Do026175.1, Do019118.1, Do013826.1, Do004699.1, Do013464.1, Do028466.1, Do023033.1, Do010462.1, Do024706.1, Do025946.1, Do009234.1, Do014523.1, Do009044.1, Do003340.1, Do011378.1, Do010131.1, Do000113.1, Do013475.1,
Do024510.1, Do026634.1, Do005268.1, Do017294.1, Do005546.1, Do001971.1, Do005412.1, Do008284.1, Do025617.1, Do023320.1, Do019560.1, Do014327.1, Do020074.1, Do017744.1, Do022709.1, Do009603.1, Do021765.1, Do011635.1, Do025574.1, Do000980.1, Do026553.1, Do025151.1, Do015447.1, Do012454.1, Do001240.1,
Do003741.1, Do029126.1, Do027554.1, Do006336.1, Do010837.1, Do009497.1, Do017513.1, Do022858.1, Do020859.1, Do016922.1, Do023768.1, Do026406.1, Do015713.1, Do029529.1, Do023729.1, Do005663.1, Do001513.1, Do018737.1, Do004141.1, Do023032.1, Do008741.1, Do000524.1, Do023017.1, Do008455.1, Do021454.1,
Do025239.1, Do010737.1, Do017284.1, Do016217.1, Do010485.1, Do005200.1, Do018651.1, Do019621.1, Do027354.1, Do026877.1, Do010975.1, Do004026.1, Do020563.1, Do003579.1, Do014418.1, Do004898.1, Do007596.1, Do025706.1, Do006630.1, Do011921.1, Do025220.1, Do019840.1, Do022765.1, Do011709.1, Do027490.1,
Do007850.1, Do004658.1, Do008997.1, Do001282.1, Do013543.1, Do009028.1, Do011291.1, Do014477.1, Do008131.1, Do001634.1, Do024832.1, Do023843.1, Do007624.1, Do015579.1, Do001648.1, Do010582.1, Do008766.1, Do016648.1, Do000090.1, Do022802.1, Do007027.1, Do003549.1, Do029412.1, Do000525.1, Do001151.1,
Do023242.1, Do026833.1, Do014767.1, Do010643.1, Do011703.1, Do023318.1, Do011292.1, Do019490.1, Do023637.1, Do012780.1, Do010892.1, Do010493.1, Do000712.1, Do005684.1, Do020933.1, Do014215.1, Do020793.1, Do010055.1, Do014943.1, Do018714.1, Do002406.1, Do011538.1, Do015375.1, Do009066.1, Do005248.1,
Do007231.1, Do008720.1, Do023809.1, Do023663.1, Do003738.1, Do009698.1, Do018790.1, Do020170.1, Do001021.1, Do012711.1, Do009831.1, Do010218.1, Do019251.1, Do008135.1, Do010202.1, Do024825.1, Do003280.1, Do000051.1, Do007652.1, Do013268.1, Do007412.1, Do019894.1, Do019169.1, Do002465.1, Do010477.1,
Do028890.1, Do011943.1, Do026805.1, Do023361.1, Do001626.1, Do011310.1, Do023451.1, Do019831.1, Do019964.1, Do013907.1, Do019228.1, Do008611.1, Do025324.1, Do005464.1, Do011242.1, Do011259.1, Do023394.1, Do009598.1, Do000095.1, Do006604.1, Do003063.1, Do006201.1, Do009248.1, Do010106.1, Do019386.1,
Do000783.1, Do015978.1, Do005209.1, Do023950.1, Do025306.1, Do002486.1, Do015052.1, Do007203.1, Do021873.1, Do000223.1, Do008017.1, Do004650.1, Do006873.1, Do010946.1, Do003349.1, Do015789.1, Do010350.1, Do006635.1, Do005633.1, Do019233.1, Do025307.1, Do002721.1, Do015805.1, Do022509.1, Do027378.1,
Do000650.1, Do007259.1, Do009848.1, Do026497.1, Do005687.1, Do018728.1, Do027614.1, Do002208.1, Do011081.1, Do018003.1, Do014753.1, Do001578.1, Do013886.1, Do021920.1, Do005103.1, Do025422.1, Do020965.1, Do004858.1, Do019861.1, Do000266.1, Do005939.1, Do011978.1, Do007404.1, Do013182.1, Do004605.1,
Do018094.1, Do008603.1, Do019816.1, Do004376.1, Do003406.1, Do017366.1, Do029502.1, Do008066.1, Do000516.1, Do026887.1, Do019482.1, Do015869.1, Do005797.1, Do025776.1, Do010495.1, Do010728.1, Do026046.1, Do011905.1, Do025163.1, Do010492.1, Do001498.1, Do017326.1, Do006637.1, Do021209.1, Do024988.1,
Do029752.1, Do013310.1, Do020917.1, Do002033.1, Do009081.1, Do002525.1, Do011306.1, Do001315.1, Do005428.1, Do012986.1, Do013858.1, Do001818.1, Do013451.1, Do014857.1, Do002029.1, Do011196.1, Do002143.1, Do006299.1, Do011595.1, Do007851.1, Do000619.1, Do001616.1, Do017215.1, Do014669.1, Do006088.1,
Do000159.1, Do009036.1, Do007640.1, Do011281.1, Do006943.1, Do014070.1, Do005447.1, Do021761.1, Do017608.1, Do002993.1, Do025161.1, Do004346.1, Do024099.1, Do025421.1, Do026837.1, Do005047.1, Do025535.1, Do011491.1, Do004457.1, Do022706.1, Do016189.1, Do018201.1, Do007250.1, Do019100.1, Do016772.1,
Do011112.1, Do012617.1, Do019807.1, Do005822.1, Do025295.1, Do021567.1, Do015569.1, Do002086.1, Do020133.1, Do005208.1, Do018743.1, Do005473.1, Do007912.1, Do018492.1, Do014444.1, Do010311.1, Do026763.1, Do009899.1, Do011383.1, Do022031.1, Do004446.1, Do012389.1, Do006238.1, Do011999.1, Do027286.1,
Do025937.1, Do018930.1, Do015211.1, Do026382.1, Do018297.1, Do011204.1, Do024836.1, Do004332.1, Do028490.1, Do002345.1, Do024846.1, Do016620.1, Do012434.1, Do021115.1, Do021465.1, Do015292.1, Do028194.1, Do000929.1, Do027542.1, Do006755.1, Do008469.1, Do022408.1, Do021308.1, Do025004.1, Do017145.1,
Do006296.1, Do019503.1, Do015531.1, Do010081.1, Do007946.1, Do002909.1, Do005016.1, Do023232.1, Do014944.1, Do009944.1, Do021936.1, Do001454.1, Do001379.1, Do005482.1, Do022385.1, Do015286.1, Do015075.1, Do005120.1, Do005867.1, Do023243.1, Do006413.1, Do009333.1, Do018542.1, Do014972.1, Do017555.1,
Do016778.1, Do002574.1, Do002921.1, Do016974.1, Do017814.1, Do015999.1, Do000459.1, Do004501.1, Do014928.1, Do011730.1, Do022990.1, Do005076.1, Do014200.1, Do023641.1, Do018928.1, Do003728.1, Do024917.1, Do005732.1, Do003357.1, Do003817.1, Do024885.1, Do026751.1, Do021890.1, Do016925.1, Do003379.1,
Do002358.1, Do000417.1, Do019022.1, Do024731.1, Do001866.1, Do021430.1, Do018876.1, Do000143.1, Do019350.1, Do007114.1, Do003720.1, Do017230.1, Do017234.1, Do017295.1, Do017893.1, Do001463.1, Do011285.1, Do005922.1, Do012167.1, Do003441.1, Do024528.1, Do003538.1, Do013745.1, Do010856.1, Do020700.1,
Do016225.1, Do003687.1, Do003435.1, Do011468.1, Do009600.1, Do007069.1, Do011557.1, Do018437.1, Do000088.1, Do009613.1, Do019902.1, Do018479.1, Do028199.1, Do015752.1, Do014616.1, Do019704.1, Do011642.1, Do002734.1, Do021601.1, Do002440.1, Do008077.1, Do007649.1, Do028170.1, Do008367.1, Do013402.1,
Do008986.1, Do024906.1, Do005531.1, Do001645.1, Do012697.1, Do005691.1, Do016665.1, Do023973.1, Do000575.1, Do004396.1, Do007372.1, Do004777.1, Do002842.1, Do016268.1, Do008370.1, Do002450.1, Do003919.1, Do015307.1, Do008665.1, Do000153.1, Do015386.1, Do025424.1, Do006598.1, Do020733.1, Do019520.1,
Do018409.1, Do002564.1, Do004334.1, Do003705.1, Do001661.1, Do020943.1, Do005493.1, Do018331.1, Do008206.1, Do011431.1, Do015971.1, Do007567.1, Do000412.1, Do008771.1, Do002833.1, Do005685.1, Do016470.1, Do005439.1, Do008876.1, Do020830.1, Do016940.1, Do020404.1, Do000148.1, Do023072.1, Do007769.1,
Do022490.1, Do017464.1, Do006718.1, Do022261.1, Do006578.1, Do025440.1, Do009874.1, Do020110.1, Do022811.1, Do001675.1, Do015905.1, Do004268.1, Do029953.1, Do020931.1, Do003294.1, Do027731.1, Do012672.1, Do012467.1, Do027374.1

Regulon: Do027745.1 targets
